Fatty acid synthesis in Bacillus altitudinis 41KF2b (part 1 of 2)
Subsystem of AGORA2 Bacillus altitudinis 41KF2b, a genome-scale metabolic model of Bacillus altitudinis 41KF2b, version 2.01. It holds 149 reactions and 19 genes.

1. 3-oxoacyl-[acyl-carrier-protein] synthase (n-C12:1), EC 2.3.1.41
   cis-dec-3-enoyl-[acyl-carrier protein] (n-C10:1) + H+ + Malonyl-[acyl-carrier protein] => 3-oxo-cis-dodec-5-enoyl-[acyl-carrier protein] + acyl carrier protein + CO2  (cytosol)

2. 3-oxoacyl-[acyl-carrier-protein] synthase (n-C16:1), EC 2.3.1.41
   H+ + Malonyl-[acyl-carrier protein] + cis-tetradec-7-enoyl-[acyl-carrier protein] (n-C14:1) => 3-oxo-cis-palm-9-eoyl-[acyl-carrier protein] + acyl carrier protein + CO2  (cytosol)

3. 3-oxoacyl-[acyl-carrier-protein] synthase (n-C18:1), EC 2.3.1.41
   H+ + cis-hexadec-9-enoyl-[acyl-carrier protein] (n-C16:1) + Malonyl-[acyl-carrier protein] => 3-oxo-cis-vacc-11-enoyl-[acyl-carrier protein] + acyl carrier protein + CO2  (cytosol)

4. 2-methylpropionyl-ACPmalonyl-[acyl-carrier-protein] C-acyltransferase (decarboxylating), EC 2.3.1.41
   2-methylpropionyl-ACP,isobutyryl-ACP + H+ + Malonyl-[acyl-carrier protein] => 4-methyl-3-oxo-pentanoyl-ACP + acyl carrier protein + CO2  (cytosol)
   Genes: g.239788.CDS.376 and (g.239788.CDS.2944 or g.239788.CDS.661)
   MetaNetX MNXR47568

5. 4-methyl-3-oxo-pentanoyl-ACPNADP+ oxidoreductase, EC 1.1.1.100
   4-methyl-3-oxo-pentanoyl-ACP + H+ + NADPH <=> 4-methyl-3-hydroxy-pentanoyl-ACP + NADP+  (cytosol)
   Genes: g.239788.CDS.599 or g.239788.CDS.813 or g.239788.CDS.1539 or g.239788.CDS.600 or g.239788.CDS.1869 or g.239788.CDS.2023
   MetaNetX MNXR27684

6. 3-methylbutanoyl-ACPmalonyl-[acyl-carrier-protein] C-acyltransferase (decarboxylating), EC 2.3.1.41
   3-methylbutanoyl-ACP,isovaleryl-ACP + H+ + Malonyl-[acyl-carrier protein] => 5-methyl-3-oxo-hexanoyl-ACP + acyl carrier protein + CO2  (cytosol)
   Genes: (g.239788.CDS.2944 or g.239788.CDS.661) and g.239788.CDS.376
   MetaNetX MNXR47561

7. 5-methyl-3-oxo-hexanoyl-ACPNADP+ oxidoreductase, EC 1.1.1.100
   5-methyl-3-oxo-hexanoyl-ACP + H+ + NADPH <=> 5-methyl-3-hydroxy-hexanoyl-ACP + NADP+  (cytosol)
   Genes: g.239788.CDS.1539 or g.239788.CDS.813 or g.239788.CDS.599 or g.239788.CDS.2023 or g.239788.CDS.1869 or g.239788.CDS.600
   MetaNetX MNXR27659

8. 5-methyl-3-hydroxy-hexanoyl-ACP hydro-lyase, EC 4.2.1.59
   5-methyl-3-hydroxy-hexanoyl-ACP => 5-methyl-trans-hex-2-enoyl-ACP + H2O  (cytosol)
   MetaNetX MNXR27660

9. 5mthex2eACP[c][e]:nad[c]P+ oxidoreductase (A-specific), EC 1.3.1.10
   5-methyl-trans-hex-2-enoyl-ACP + H+ + NADPH => 5-methyl-hexanoyl-ACP + NADP+  (cytosol)
   Genes: g.239788.CDS.3777
   MetaNetX MNXR27661

10. 5-methyl-hexanoyl-ACPmalonyl-[acyl-carrier-protein] C-acyltransferase (decarboxylating), EC 2.3.1.41
   5-methyl-hexanoyl-ACP + H+ + Malonyl-[acyl-carrier protein] => 7-methyl-3-oxo-octanoyl-ACP + acyl carrier protein + CO2  (cytosol)
   Genes: g.239788.CDS.376 and (g.239788.CDS.2944 or g.239788.CDS.661)
   MetaNetX MNXR47562

11. 7-methyl-3-oxo-octanoyl-ACPNADP+ oxidoreductase, EC 1.1.1.100
   7-methyl-3-oxo-octanoyl-ACP + H+ + NADPH <=> 7-methyl-3-hydroxy-octanoyl-ACP + NADP+  (cytosol)
   Genes: g.239788.CDS.600 or g.239788.CDS.2023 or g.239788.CDS.1869 or g.239788.CDS.813 or g.239788.CDS.599 or g.239788.CDS.1539
   MetaNetX MNXR27663

12. 7-methyl-3-hydroxy-octanoyl-ACP hydro-lyase, EC 4.2.1.59
   7-methyl-3-hydroxy-octanoyl-ACP => 7-methyl-trans-oct-2-enoyl-ACP + H2O  (cytosol)
   MetaNetX MNXR27664

13. 7mtoct2eACP[c][e]:nad[c]P+ oxidoreductase (A-specific), EC 1.3.1.10
   7-methyl-trans-oct-2-enoyl-ACP + H+ + NADPH => 7-methyl-octanoyl-ACP + NADP+  (cytosol)
   Genes: g.239788.CDS.3777
   MetaNetX MNXR27665

14. 7-methyl-octanoyl-ACPmalonyl-[acyl-carrier-protein] C-acyltransferase (decarboxylating), EC 2.3.1.41
   7-methyl-octanoyl-ACP + H+ + Malonyl-[acyl-carrier protein] => 9-methyl-3-oxo-decanoyl-ACP + acyl carrier protein + CO2  (cytosol)
   Genes: (g.239788.CDS.2944 or g.239788.CDS.661) and g.239788.CDS.376
   MetaNetX MNXR47563

15. 9-methyl-3-oxo-decanoyl-ACPNADP+ oxidoreductase, EC 1.1.1.100
   9-methyl-3-oxo-decanoyl-ACP + H+ + NADPH <=> 9-methyl-3-hydroxy-decanoyl-ACP + NADP+  (cytosol)
   Genes: g.239788.CDS.1869 or g.239788.CDS.2023 or g.239788.CDS.600 or g.239788.CDS.1539 or g.239788.CDS.599 or g.239788.CDS.813
   MetaNetX MNXR27667

16. 9-methyl-3-hydroxy-decanoyl-ACP hydro-lyase, EC 4.2.1.59
   9-methyl-3-hydroxy-decanoyl-ACP => 9-methyl-trans-dec-2-enoyl-ACP + H2O  (cytosol)
   MetaNetX MNXR27668

17. 9mtdec2eACP[c][e]:nad[c]P+ oxidoreductase (A-specific, EC 1.3.1.10
   9-methyl-trans-dec-2-enoyl-ACP + H+ + NADPH => 9-methyl-decanoyl-ACP + NADP+  (cytosol)
   Genes: g.239788.CDS.3777
   MetaNetX MNXR27669

18. 9-methyl-decanoyl-ACPmalonyl-[acyl-carrier-protein] C-acyltransferase (decarboxylating), EC 2.3.1.41
   9-methyl-decanoyl-ACP + H+ + Malonyl-[acyl-carrier protein] => 11-methyl-3-oxo-dodecanoyl-ACP + acyl carrier protein + CO2  (cytosol)
   Genes: g.239788.CDS.376 and (g.239788.CDS.661 or g.239788.CDS.2944)
   MetaNetX MNXR47564

19. 11-methyl-3-oxo-dodecanoyl-ACPNADP+ oxidoreductase, EC 1.1.1.100
   11-methyl-3-oxo-dodecanoyl-ACP + H+ + NADPH <=> 11-methyl-3-hydroxy-dodecanoyl-ACP + NADP+  (cytosol)
   Genes: g.239788.CDS.1539 or g.239788.CDS.813 or g.239788.CDS.599 or g.239788.CDS.2023 or g.239788.CDS.1869 or g.239788.CDS.600
   MetaNetX MNXR27671

20. 11-methyl-3-hydroxy-dodecanoyl-ACP hydro-lyase, EC 4.2.1.59
   11-methyl-3-hydroxy-dodecanoyl-ACP => 11-methyl-trans-dodec-2-enoyl-ACP + H2O  (cytosol)
   MetaNetX MNXR27672

21. 11mtddec2eACP[c][e]:nad[c]P+ oxidoreductase (A-specific), EC 1.3.1.10
   11-methyl-trans-dodec-2-enoyl-ACP + H+ + NADPH => 11-methyl-dodecanoyl-ACP + NADP+  (cytosol)
   Genes: g.239788.CDS.3777
   MetaNetX MNXR27673

22. 11-methyl-dodecanoyl-ACPmalonyl-[acyl-carrier-protein] C-acyltransferase (decarboxylating), EC 2.3.1.41
   11-methyl-dodecanoyl-ACP + H+ + Malonyl-[acyl-carrier protein] => 13-methyl-3-oxo-tetra-decanoyl-ACP + acyl carrier protein + CO2  (cytosol)
   Genes: (g.239788.CDS.2944 or g.239788.CDS.661) and g.239788.CDS.376
   MetaNetX MNXR47565

23. 13-methyl-3-oxo-tetra-decanoyl-ACPNADP+ oxidoreductase, EC 1.1.1.100
   13-methyl-3-oxo-tetra-decanoyl-ACP + H+ + NADPH <=> 13-methyl-3-hydroxy-tetra-decanoyl-ACP + NADP+  (cytosol)
   Genes: g.239788.CDS.1539 or g.239788.CDS.599 or g.239788.CDS.813 or g.239788.CDS.1869 or g.239788.CDS.2023 or g.239788.CDS.600
   MetaNetX MNXR27675

24. 13-methyl-3-hydroxy-tetra-decanoyl-ACP hydro-lyase, EC 4.2.1.59
   13-methyl-3-hydroxy-tetra-decanoyl-ACP => 13-methyl-trans-tetra-dec-2-enoyl-ACP + H2O  (cytosol)
   MetaNetX MNXR27676

25. 13mtmrs2eACP[c][e]:nad[c]P+ oxidoreductase (A-specific), EC 1.3.1.10
   13-methyl-trans-tetra-dec-2-enoyl-ACP + H+ + NADPH => 13-methyl-tetra-decanoyl-ACP + NADP+  (cytosol)
   Genes: g.239788.CDS.3777
   MetaNetX MNXR27677

26. 13-methyl-tetra-decanoyl-ACPmalonyl-[acyl-carrier-protein] C-acyltransferase (decarboxylating), EC 2.3.1.41
   13-methyl-tetra-decanoyl-ACP + H+ + Malonyl-[acyl-carrier protein] => 15-methyl-3-oxo-hexa-decanoyl-ACP + acyl carrier protein + CO2  (cytosol)
   Genes: (g.239788.CDS.661 or g.239788.CDS.2944) and g.239788.CDS.376
   MetaNetX MNXR47566

27. 15-methyl-3-oxo-hexa-decanoyl-ACPNADP+ oxidoreductase, EC 1.1.1.100
   15-methyl-3-oxo-hexa-decanoyl-ACP + H+ + NADPH <=> 15-methyl-3-hydroxy-hexa-decanoyl-ACP + NADP+  (cytosol)
   Genes: g.239788.CDS.1869 or g.239788.CDS.2023 or g.239788.CDS.600 or g.239788.CDS.1539 or g.239788.CDS.599 or g.239788.CDS.813
   MetaNetX MNXR27679

28. 15-methyl-3-hydroxy-hexa-decanoyl-ACP hydro-lyase, EC 4.2.1.59
   15-methyl-3-hydroxy-hexa-decanoyl-ACP => 15-methyl-trans-hexa-dec-2-enoyl-ACP + H2O  (cytosol)
   MetaNetX MNXR27680

29. 15mtpalm2eACP[c][e]:nad[c]P+ oxidoreductase (A-specific), EC 1.3.1.10
   15-methyl-trans-hexa-dec-2-enoyl-ACP + H+ + NADPH => 15-methyl-hexa-decanoyl-ACP + NADP+  (cytosol)
   Genes: g.239788.CDS.3777
   MetaNetX MNXR27681

30. 15-methyl-trans-hexa-dec-2-enoyl-ACPNAD+ oxidoreductase (A-specific), EC 1.3.1.9
   15-methyl-trans-hexa-dec-2-enoyl-ACP + H+ + NADH => 15-methyl-hexa-decanoyl-ACP + NAD+  (cytosol)
   Genes: g.239788.CDS.363
   MetaNetX MNXR27718

31. 13-methyl-trans-tetra-dec-2-enoyl-ACPNAD+ oxidoreductase (A-specific), EC 1.3.1.9
   13-methyl-trans-tetra-dec-2-enoyl-ACP + H+ + NADH => 13-methyl-tetra-decanoyl-ACP + NAD+  (cytosol)
   Genes: g.239788.CDS.363
   MetaNetX MNXR27717

32. 11-methyl-trans-dodec-2-enoyl-ACPNAD+ oxidoreductase (A-specific), EC 1.3.1.9
   11-methyl-trans-dodec-2-enoyl-ACP + H+ + NADH => 11-methyl-dodecanoyl-ACP + NAD+  (cytosol)
   Genes: g.239788.CDS.363
   MetaNetX MNXR27716

33. 9-methyl-trans-dec-2-enoyl-ACPNAD+ oxidoreductase (A-specific), EC 1.3.1.9
   9-methyl-trans-dec-2-enoyl-ACP + H+ + NADH => 9-methyl-decanoyl-ACP + NAD+  (cytosol)
   Genes: g.239788.CDS.363
   MetaNetX MNXR27715

34. 7-methyl-trans-oct-2-enoyl-ACPNAD+ oxidoreductase (A-specific), EC 1.3.1.9
   7-methyl-trans-oct-2-enoyl-ACP + H+ + NADH => 7-methyl-octanoyl-ACP + NAD+  (cytosol)
   Genes: g.239788.CDS.363
   MetaNetX MNXR27714

35. 5-methyl-trans-hex-2-enoyl-ACPNAD+ oxidoreductase (A-specific), EC 1.3.1.9
   5-methyl-trans-hex-2-enoyl-ACP + H+ + NADH => 5-methyl-hexanoyl-ACP + NAD+  (cytosol)
   Genes: g.239788.CDS.363
   MetaNetX MNXR27713

36. 4-methyl-3-oxo-hexanoyl-ACPmalonyl-[acyl-carrier-protein] C-acyltransferase (decarboxylating), EC 2.3.1.41
   2-methylbutanoyl-ACP,2-methylbutyryl-ACP + H+ + Malonyl-[acyl-carrier protein] => 4-methyl-3-oxo-hexanoyl-ACP + acyl carrier protein + CO2  (cytosol)
   Genes: (g.239788.CDS.2944 or g.239788.CDS.661) and g.239788.CDS.376
   MetaNetX MNXR47554

37. 4-methyl-3-oxo-hexanoyl-ACPNADP+ oxidoreductase, EC 1.1.1.100
   4-methyl-3-oxo-hexanoyl-ACP + H+ + NADPH <=> 4-methyl-3-hydroxy-hexanoyl-ACP + NADP+  (cytosol)
   Genes: g.239788.CDS.813 or g.239788.CDS.599 or g.239788.CDS.1539 or g.239788.CDS.600 or g.239788.CDS.2023 or g.239788.CDS.1869
   MetaNetX MNXR27634

38. 4-methyl-3-hydroxy-hexanoyl-ACP hydro-lyase, EC 4.2.1.59
   4-methyl-3-hydroxy-hexanoyl-ACP => 4-methyl-trans-hex-2-enoyl-ACP + H2O  (cytosol)
   MetaNetX MNXR27635

39. 4mthex2eACP[c][e]:nad[c]P+ oxidoreductase (A-specific), EC 1.3.1.10
   4-methyl-trans-hex-2-enoyl-ACP + H+ + NADPH => 4-methyl-hexanoyl-ACP + NADP+  (cytosol)
   Genes: g.239788.CDS.3777
   MetaNetX MNXR27636

40. 4-methyl-hexanoyl-ACPmalonyl-[acyl-carrier-protein] C-acyltransferase (decarboxylating), EC 2.3.1.41
   4-methyl-hexanoyl-ACP + H+ + Malonyl-[acyl-carrier protein] => 6-methyl-3-oxo-octanoyl-ACP + acyl carrier protein + CO2  (cytosol)
   Genes: g.239788.CDS.376 and (g.239788.CDS.661 or g.239788.CDS.2944)
   MetaNetX MNXR47555

41. 6-methyl-3-oxo-octanoyl-ACPNADP+ oxidoreductase, EC 1.1.1.100
   6-methyl-3-oxo-octanoyl-ACP + H+ + NADPH <=> 6-methyl-3-hydroxy-octanoyl-ACP + NADP+  (cytosol)
   Genes: g.239788.CDS.600 or g.239788.CDS.2023 or g.239788.CDS.1869 or g.239788.CDS.813 or g.239788.CDS.599 or g.239788.CDS.1539
   MetaNetX MNXR27638

42. 6-methyl-3-hydroxy-octanoyl-ACP hydro-lyase, EC 4.2.1.59
   6-methyl-3-hydroxy-octanoyl-ACP => 6-methyl-trans-oct-2-enoyl-ACP + H2O  (cytosol)
   MetaNetX MNXR27639

43. 6mtoct2eACP[c][e]:nad[c]P+ oxidoreductase (A-specific), EC 1.3.1.10
   6-methyl-trans-oct-2-enoyl-ACP + H+ + NADPH => 6-methyl-octanoyl-ACP + NADP+  (cytosol)
   Genes: g.239788.CDS.3777
   MetaNetX MNXR27640

44. 6-methyl-octanoyl-ACPmalonyl-[acyl-carrier-protein] C-acyltransferase (decarboxylating), EC 2.3.1.41
   6-methyl-octanoyl-ACP + H+ + Malonyl-[acyl-carrier protein] => 8-methyl-3-oxo-decanoyl-ACP + acyl carrier protein + CO2  (cytosol)
   Genes: (g.239788.CDS.661 or g.239788.CDS.2944) and g.239788.CDS.376
   MetaNetX MNXR47556

45. 8-methyl-3-oxo-decanoyl-ACPNADP+ oxidoreductase, EC 1.1.1.100
   8-methyl-3-oxo-decanoyl-ACP + H+ + NADPH <=> 8-methyl-3-hydroxy-decanoyl-ACP + NADP+  (cytosol)
   Genes: g.239788.CDS.2023 or g.239788.CDS.1869 or g.239788.CDS.600 or g.239788.CDS.1539 or g.239788.CDS.813 or g.239788.CDS.599
   MetaNetX MNXR27642

46. 8-methyl-3-hydroxy-decanoyl-ACP hydro-lyase, EC 4.2.1.59
   8-methyl-3-hydroxy-decanoyl-ACP => 8-methyl-trans-dec-2-enoyl-ACP + H2O  (cytosol)
   MetaNetX MNXR27643

47. 8mtdec2eACP[c][e]:nad[c]P+ oxidoreductase (A-specific), EC 1.3.1.10
   8-methyl-trans-dec-2-enoyl-ACP + H+ + NADPH => 8-methyl-decanoyl-ACP + NADP+  (cytosol)
   Genes: g.239788.CDS.3777
   MetaNetX MNXR27644

48. 8-methyl-decanoyl-ACPmalonyl-[acyl-carrier-protein] C-acyltransferase (decarboxylating), EC 2.3.1.41
   8-methyl-decanoyl-ACP + H+ + Malonyl-[acyl-carrier protein] => 10-methyl-3-oxo-dodecanoyl-ACP + acyl carrier protein + CO2  (cytosol)
   Genes: (g.239788.CDS.661 or g.239788.CDS.2944) and g.239788.CDS.376
   MetaNetX MNXR47557

49. 10-methyl-3-oxo-dodecanoyl-ACPNADP+ oxidoreductase, EC 1.1.1.100
   10-methyl-3-oxo-dodecanoyl-ACP + H+ + NADPH <=> 10-methyl-3-hydroxy-dodecanoyl-ACP + NADP+  (cytosol)
   Genes: g.239788.CDS.813 or g.239788.CDS.599 or g.239788.CDS.1539 or g.239788.CDS.600 or g.239788.CDS.2023 or g.239788.CDS.1869
   MetaNetX MNXR27646

50. 10-methyl-3-hydroxy-dodecanoyl-ACP hydro-lyase, EC 4.2.1.59
   10-methyl-3-hydroxy-dodecanoyl-ACP => 10-methyl-trans-dodec-2-enoyl-ACP + H2O  (cytosol)
   MetaNetX MNXR27647

51. 10mtddec2eACP[c][e]:nad[c]P+ oxidoreductase (A-specific), EC 1.3.1.10
   10-methyl-trans-dodec-2-enoyl-ACP + H+ + NADPH => 10-methyl-dodecanoyl-ACP + NADP+  (cytosol)
   Genes: g.239788.CDS.3777
   MetaNetX MNXR27648

52. 10-methyl-dodecanoyl-ACPmalonyl-[acyl-carrier-protein] C-acyltransferase (decarboxylating), EC 2.3.1.41
   10-methyl-dodecanoyl-ACP + H+ + Malonyl-[acyl-carrier protein] => 12-methyl-3-oxo-tetra-decanoyl-ACP + acyl carrier protein + CO2  (cytosol)
   Genes: g.239788.CDS.376 and (g.239788.CDS.661 or g.239788.CDS.2944)
   MetaNetX MNXR47558

53. 12-methyl-3-oxo-tetra-decanoyl-ACPNADP+ oxidoreductase, EC 1.1.1.100
   12-methyl-3-oxo-tetra-decanoyl-ACP + H+ + NADPH <=> 12-methyl-3-hydroxy-tetra-decanoyl-ACP + NADP+  (cytosol)
   Genes: g.239788.CDS.1869 or g.239788.CDS.2023 or g.239788.CDS.600 or g.239788.CDS.1539 or g.239788.CDS.599 or g.239788.CDS.813
   MetaNetX MNXR27650

54. 12-methyl-3-hydroxy-tetra-decanoyl-ACP hydro-lyase, EC 4.2.1.59
   12-methyl-3-hydroxy-tetra-decanoyl-ACP => 12-methyl-trans-tetra-dec-2-enoyl-ACP + H2O  (cytosol)
   MetaNetX MNXR27651

55. 12mtmrs2eACP[c][e]:nad[c]P+ oxidoreductase (A-specific), EC 1.3.1.10
   12-methyl-trans-tetra-dec-2-enoyl-ACP + H+ + NADPH => 12-methyl-tetra-decanoyl-ACP + NADP+  (cytosol)
   Genes: g.239788.CDS.3777
   MetaNetX MNXR27652

56. 12-methyl-tetra-decanoyl-ACPmalonyl-[acyl-carrier-protein] C-acyltransferase (decarboxylating), EC 2.3.1.41
   12-methyl-tetra-decanoyl-ACP + H+ + Malonyl-[acyl-carrier protein] => 14-methyl-3-oxo-hexa-decanoyl-ACP + acyl carrier protein + CO2  (cytosol)
   Genes: (g.239788.CDS.661 or g.239788.CDS.2944) and g.239788.CDS.376
   MetaNetX MNXR47559

57. 14-methyl-3-oxo-hexa-decanoyl-ACPNADP+ oxidoreductase, EC 1.1.1.100
   14-methyl-3-oxo-hexa-decanoyl-ACP + H+ + NADPH <=> 14-methyl-3-hydroxy-hexa-decanoyl-ACP + NADP+  (cytosol)
   Genes: g.239788.CDS.599 or g.239788.CDS.813 or g.239788.CDS.1539 or g.239788.CDS.600 or g.239788.CDS.1869 or g.239788.CDS.2023
   MetaNetX MNXR27654

58. 14-methyl-3-hydroxy-hexa-decanoyl-ACP hydro-lyase, EC 4.2.1.59
   14-methyl-3-hydroxy-hexa-decanoyl-ACP => 14-methyl-trans-hexa-dec-2-enoyl-ACP + H2O  (cytosol)
   MetaNetX MNXR27655

59. 14mtpalm2eACP[c][e]:nad[c]P+ oxidoreductase (A-specific), EC 1.3.1.10
   14-methyl-trans-hexa-dec-2-enoyl-ACP + H+ + NADPH => 14-methyl-hexa-decanoyl-ACP + NADP+  (cytosol)
   Genes: g.239788.CDS.3777
   MetaNetX MNXR27656

60. 14-methyl-trans-hexa-dec-2-enoyl-ACPNAD+ oxidoreductase (A-specific), EC 1.3.1.9
   14-methyl-trans-hexa-dec-2-enoyl-ACP + H+ + NADH => 14-methyl-hexa-decanoyl-ACP + NAD+  (cytosol)
   Genes: g.239788.CDS.363
   MetaNetX MNXR27712

61. 12-methyl-trans-tetra-dec-2-enoyl-ACPNAD+ oxidoreductase (A-specific), EC 1.3.1.9
   12-methyl-trans-tetra-dec-2-enoyl-ACP + H+ + NADH => 12-methyl-tetra-decanoyl-ACP + NAD+  (cytosol)
   Genes: g.239788.CDS.363
   MetaNetX MNXR27711

62. 10-methyl-trans-dodec-2-enoyl-ACPNAD+ oxidoreductase (A-specific), EC 1.3.1.9
   10-methyl-trans-dodec-2-enoyl-ACP + H+ + NADH => 10-methyl-dodecanoyl-ACP + NAD+  (cytosol)
   Genes: g.239788.CDS.363
   MetaNetX MNXR27710

63. 8-methyl-trans-dec-2-enoyl-ACPNAD+ oxidoreductase (A-specific), EC 1.3.1.9
   8-methyl-trans-dec-2-enoyl-ACP + H+ + NADH => 8-methyl-decanoyl-ACP + NAD+  (cytosol)
   Genes: g.239788.CDS.363
   MetaNetX MNXR27709

64. 6-methyl-trans-oct-2-enoyl-ACPNAD+ oxidoreductase (A-specific), EC 1.3.1.9
   6-methyl-trans-oct-2-enoyl-ACP + H+ + NADH => 6-methyl-octanoyl-ACP + NAD+  (cytosol)
   Genes: g.239788.CDS.363
   MetaNetX MNXR27708

65. 4-methyl-trans-hex-2-enoyl-ACPNAD+ oxidoreductase (A-specific), EC 1.3.1.9
   4-methyl-trans-hex-2-enoyl-ACP + H+ + NADH => 4-methyl-hexanoyl-ACP + NAD+  (cytosol)
   Genes: g.239788.CDS.363
   MetaNetX MNXR27707

66. enoyl-[acyl-carrier-protein] reductase (NADH) (n-C10:0), EC 1.3.1.9
   H+ + NADH + trans-Dec-2-enoyl-[acyl-carrier protein] => Decanoyl-ACP (n-C10:0ACP) + NAD+  (cytosol)
   Genes: g.239788.CDS.363
   MetaNetX MNXR68768

67. 3-oxoacyl-[acyl-carrier-protein] synthase (n-C12:0), EC 2.3.1.41
   Decanoyl-ACP (n-C10:0ACP) + H+ + Malonyl-[acyl-carrier protein] => 3-Oxododecanoyl-[acyl-carrier protein] + acyl carrier protein + CO2  (cytosol)
   Genes: (g.239788.CDS.2944 or g.239788.CDS.661) and g.239788.CDS.376
   MetaNetX MNXR81381

68. 3-oxoacyl-[acyl-carrier-protein] reductase (n-C12:0), EC 1.1.1.100
   3-Oxododecanoyl-[acyl-carrier protein] + H+ + NADPH <=> (R)-3-Hydroxydodecanoyl-[acyl-carrier protein] + NADP+  (cytosol)
   Genes: g.239788.CDS.1539 or g.239788.CDS.599 or g.239788.CDS.813 or g.239788.CDS.1869 or g.239788.CDS.2023 or g.239788.CDS.600
   MetaNetX MNXR68184

69. enoyl-[acyl-carrier-protein] reductase (NADPH) (n-C10:0), EC 1.3.1.10
   H+ + NADPH + trans-Dec-2-enoyl-[acyl-carrier protein] => Decanoyl-ACP (n-C10:0ACP) + NADP+  (cytosol)
   Genes: g.239788.CDS.3777
   MetaNetX MNXR68769

70. 10mtundec2eACP[c][e]:nad[c]P+ oxidoreductase (A-specific), EC 1.3.1.10
   10-methyl-trans-undec-2-enoyl-ACP + H+ + NADPH => 10-methyl-undecanoyl-ACP + NADP+  (cytosol)
   Genes: g.239788.CDS.3777
   MetaNetX MNXR27698

71. 10-methyl-undecanoyl-ACPmalonyl-[acyl-carrier-protein] C-acyltransferase (decarboxylating), EC 2.3.1.41
   10-methyl-undecanoyl-ACP + H+ + Malonyl-[acyl-carrier protein] => 12-methyl-3-oxo-tridecanoyl-ACP + acyl carrier protein + CO2  (cytosol)
   Genes: (g.239788.CDS.2944 or g.239788.CDS.661) and g.239788.CDS.376
   MetaNetX MNXR47572

72. 12-methyl-3-oxo-tridecanoyl-ACPNADP+ oxidoreductase, EC 1.1.1.100
   12-methyl-3-oxo-tridecanoyl-ACP + H+ + NADPH <=> 12-methyl-3-hydroxy-tridecanoyl-ACP + NADP+  (cytosol)
   Genes: g.239788.CDS.600 or g.239788.CDS.1869 or g.239788.CDS.2023 or g.239788.CDS.599 or g.239788.CDS.813 or g.239788.CDS.1539
   MetaNetX MNXR27700

73. 10-methyl-trans-undec-2-enoyl-ACPNAD+ oxidoreductase (A-specific), EC 1.3.1.9
   10-methyl-trans-undec-2-enoyl-ACP + H+ + NADH => 10-methyl-undecanoyl-ACP + NAD+  (cytosol)
   Genes: g.239788.CDS.363
   MetaNetX MNXR27722

74. enoyl-[acyl-carrier-protein] reductase (NADH) (n-C12:0), EC 1.3.1.9
   H+ + NADH + trans-Dodec-2-enoyl-[acyl-carrier protein] => Dodecanoyl-ACP (n-C12:0ACP) + NAD+  (cytosol)
   Genes: g.239788.CDS.363
   MetaNetX MNXR68770

75. 3-oxoacyl-[acyl-carrier-protein] synthase (n-C14:0), EC 2.3.1.41
   Dodecanoyl-ACP (n-C12:0ACP) + H+ + Malonyl-[acyl-carrier protein] => 3-Oxotetradecanoyl-[acyl-carrier protein] + acyl carrier protein + CO2  (cytosol)
   Genes: g.239788.CDS.376 and (g.239788.CDS.661 or g.239788.CDS.2944)
   MetaNetX MNXR81382

76. 3-oxoacyl-[acyl-carrier-protein] reductase (n-C14:0), EC 1.1.1.100
   3-Oxotetradecanoyl-[acyl-carrier protein] + H+ + NADPH <=> (R)-3-Hydroxytetradecanoyl-[acyl-carrier protein] + NADP+  (cytosol)
   Genes: g.239788.CDS.1539 or g.239788.CDS.813 or g.239788.CDS.599 or g.239788.CDS.2023 or g.239788.CDS.1869 or g.239788.CDS.600
   MetaNetX MNXR68185